Pathway: Exopolysaccharide biosynthesis - Deferribacter desulfuricans
KEGG pathway ddf00543
Organism: Deferribacter desulfuricans (Prokaryotes > Bacteria > Deferribacterota > Deferribacter)
The steps and any description are KEGG's general ones. This genome's genes are matched to them by orthology.
Class: Metabolism > Glycan biosynthesis and metabolism

Genes
- cysE (DEFDS_2169): serine O-acetyltransferase [K00640; EC 2.3.1.30]
